GMP biosynthesis in Fusarium napiforme

Class: Purine metabolism. Proteins placed by automatic annotation (unreviewed entries).

Sub-pathway: GMP from XMP (L-Gln route)
Step 1 of 1: GMP synthase (glutamine-hydrolyzing) (EC 6.3.5.2). Genes: FNAPI_10132 (A0A8H5IRT9)
  XMP + L-glutamine + ATP + H2O = GMP + L-glutamate + AMP + diphosphate + 2 H(+) [RHEA:11680]
